# RNA biosynthesis > RNA polymerase I-dependent transcription > transcription initiation factor (BRP1)

Organism: Gossypium hirsutum
Source: MapMan bin assignment (PLAZA 5.0)

Genes assigned to this bin (2):
- Gohir.D11G191800
- Gohir.A11G185300

Identifier: 15.2.2
Parent bin: RNA biosynthesis > RNA polymerase I-dependent transcription
